MapMan bin: Secondary metabolism > phenolics > flavonoid biosynthesis > anthocyanidins > anthocyanidin synthase
Species: Ceratophyllum demersum
Database: MapMan bin assignment (PLAZA 5.0)
Identifier: 9.2.2.10.2
Parent bin: Secondary metabolism > phenolics > flavonoid biosynthesis > anthocyanidins

Genes assigned to this bin (2):
- CDE07G0050
- CDE09G0840
